# Monobactam biosynthesis - Polyangium aurulentum
KEGG pathway pauu00261
Organism: Polyangium aurulentum (Prokaryotes > Bacteria > Myxococcota > Polyangium)
Derived from the reference map by orthology, which does not show that the pathway is active here.
Class: Metabolism > Biosynthesis of other secondary metabolites

[Reactions]
  L-Aspartate => 4-Phospho-L-aspartate. ATP + L-Aspartate <=> ADP + 4-Phospho-L-aspartate (R00480, EC 2.7.2.4). Catalysed by aspartate kinase: E8A73_023625, E8A73_031320; bifunctional aspartokinase / homoserine dehydrogenase 1: thrA (E8A73_032370).
  Sulfate => Adenylyl sulfate. ATP + Sulfate <=> Diphosphate + Adenylyl sulfate (R00529, EC 2.7.7.4). Catalysed by bifunctional enzyme CysN/CysC: cysN (E8A73_016795); sulfate adenylyltransferase subunit 2: cysD (E8A73_016790); sulfate adenylyltransferase: cysC (E8A73_024130).
  Pyruvate + L-Aspartate 4-semialdehyde => (2S,4S)-4-Hydroxy-2,3,4,5-tetrahydrodipicolinate. L-Aspartate 4-semialdehyde + Pyruvate <=> (2S,4S)-4-Hydroxy-2,3,4,5-tetrahydrodipicolinate + H2O (R10147, EC 4.3.3.7). Catalysed by 4-hydroxy-tetrahydrodipicolinate synthase: dapA (E8A73_016615), E8A73_037305.
  (2S,4S)-4-Hydroxy-2,3,4,5-tetrahydrodipicolinate => 2,3,4,5-Tetrahydrodipicolinate. 2,3,4,5-Tetrahydrodipicolinate + NAD+ + H2O <=> (2S,4S)-4-Hydroxy-2,3,4,5-tetrahydrodipicolinate + NADH + H+ (R04198, EC 1.17.1.8). Catalysed by 4-hydroxy-tetrahydrodipicolinate reductase: dapB (E8A73_016620).
  (2S,4S)-4-Hydroxy-2,3,4,5-tetrahydrodipicolinate => 2,3,4,5-Tetrahydrodipicolinate. 2,3,4,5-Tetrahydrodipicolinate + NADP+ + H2O <=> (2S,4S)-4-Hydroxy-2,3,4,5-tetrahydrodipicolinate + NADPH + H+ (R04199, EC 1.17.1.8). Catalysed by 4-hydroxy-tetrahydrodipicolinate reductase: dapB.
  (S)-4-Hydroxymandelate => 4-Hydroxyphenylglyoxylate. (S)-4-Hydroxymandelate + Oxygen <=> 4-Hydroxyphenylglyoxylate + Hydrogen peroxide (R06633, EC 1.1.3.46). Catalysed by 4-hydroxymandelate oxidase: E8A73_024105.

[Other genes on the map]
  E8A73_043005: aspartate-semialdehyde dehydrogenase [K00133; EC 1.2.1.11]
